A KEGG organism pathway
Organism: Branchiostoma floridae (Florida lancelet) (Eukaryotes > Animals > other Chordates > Cephalochordates)
Genes are placed on KEGG's reference pathway by orthology. The organism may not use every step.

[Reaction sequence 1]
(1) D-Fructose 6-phosphate => D-Glucosamine 6-phosphate. L-Glutamine + D-Fructose 6-phosphate <=> L-Glutamate + D-Glucosamine 6-phosphate (R00768, EC 2.6.1.16). Catalysed by glutamine---fructose-6-phosphate transaminase (isomerizing): 118412080.
(2) D-Glucosamine 6-phosphate => N-Acetyl-D-glucosamine 6-phosphate. Acetyl-CoA + D-Glucosamine 6-phosphate <=> CoA + N-Acetyl-D-glucosamine 6-phosphate (R02058, EC 2.3.1.4). Catalysed by glucosamine-phosphate N-acetyltransferase: 118415880.
(3) N-Acetyl-D-glucosamine 6-phosphate <=> N-Acetyl-alpha-D-glucosamine 1-phosphate (R08193, EC 5.4.2.3). Catalysed by phosphoacetylglucosamine mutase: 118414118.
(4) N-Acetyl-alpha-D-glucosamine 1-phosphate => UDP-N-acetyl-alpha-D-glucosamine. UTP + N-Acetyl-alpha-D-glucosamine 1-phosphate <=> Diphosphate + UDP-N-acetyl-alpha-D-glucosamine (R00416, EC 2.7.7.23). Catalysed by UDP-N-acetylglucosamine/UDP-N-acetylgalactosamine diphosphorylase: 118420933.

[Reaction sequence 2]
(1) alpha-D-Glucose => alpha-D-Glucose 6-phosphate. ATP + alpha-D-Glucose <=> ADP + alpha-D-Glucose 6-phosphate (R01786, EC 2.7.1.1). Catalysed by hexokinase: 118414727.
(2) alpha-D-Glucose 6-phosphate <=> D-Glucose 1-phosphate. D-Glucose 1-phosphate <=> alpha-D-Glucose 6-phosphate (R00959, EC 5.4.2.2). Catalysed by phosphoglucomutase: 118431295; phosphoglucomutase / phosphopentomutase: 118419770.
(3) D-Glucose 1-phosphate <=> UDP-glucose. UTP + D-Glucose 1-phosphate <=> Diphosphate + UDP-glucose (R00289, EC 2.7.7.9). Catalysed by UTP--glucose-1-phosphate uridylyltransferase: 118412478.

[Reaction sequence 3]
(1) D-Mannose => D-Mannose 6-phosphate. ATP + D-Mannose <=> ADP + D-Mannose 6-phosphate (R01326, EC 2.7.1.1). Catalysed by hexokinase: 118414727.
(2) D-Mannose 6-phosphate <=> D-Mannose 1-phosphate (R01818, EC 5.4.2.8). Catalysed by phosphomannomutase: 118429743.
(3) D-Mannose 1-phosphate <=> GDP-mannose. GTP + D-Mannose 1-phosphate <=> Diphosphate + GDP-mannose (R00885, EC 2.7.7.13). Catalysed by mannose-1-phosphate guanylyltransferase: 118416013, 118409757.

[Reaction sequence 4]
(1) alpha-D-Galactose => alpha-D-Galactose 1-phosphate. ATP + alpha-D-Galactose <=> ADP + alpha-D-Galactose 1-phosphate (R01092, EC 2.7.1.6). Catalysed by galactokinase: 118429707.
(2) alpha-D-Galactose 1-phosphate <=> UDP-alpha-D-galactose. UDP-glucose + alpha-D-Galactose 1-phosphate <=> D-Glucose 1-phosphate + UDP-alpha-D-galactose (R00955, EC 2.7.7.12). Catalysed by UDPglucose--hexose-1-phosphate uridylyltransferase: 118432730.

[Reaction sequence 5]
(1) UDP-glucose => UDP-glucuronate. UDP-glucose + H2O + 2 NAD+ <=> UDP-glucuronate + 2 NADH + 2 H+ (R00286, EC 1.1.1.22). Catalysed by UDPglucose 6-dehydrogenase: 118424044.
(2) UDP-glucuronate <=> UDP-D-galacturonate (R01385, EC 5.1.3.6). Catalysed by UDP-glucuronate 4-epimerase: 118419307, 118420652.

[Reaction sequence 6]
(1) L-Fucose => L-Fucose 1-phosphate. ATP + L-Fucose <=> ADP + L-Fucose 1-phosphate (R03161, EC 2.7.1.52). Catalysed by fucokinase: 118418081.
(2) L-Fucose 1-phosphate <=> GDP-L-fucose. GTP + L-Fucose 1-phosphate <=> Diphosphate + GDP-L-fucose (R01951, EC 2.7.7.30). Catalysed by fucose-1-phosphate guanylyltransferase: 118419618.

[Further reactions]
  N-Acetyl-alpha-D-galactosamine 1-phosphate <=> UDP-N-acetyl-D-galactosamine. UTP + N-Acetyl-alpha-D-galactosamine 1-phosphate <=> Diphosphate + UDP-N-acetyl-D-galactosamine (R10183, EC 2.7.7.83). Catalysed by UDP-N-acetylglucosamine/UDP-N-acetylgalactosamine diphosphorylase: 118420933.
  UDP-glucuronate => UDP-D-xylose. UDP-glucuronate <=> UDP-D-xylose + CO2 (R01384, EC 4.1.1.35). Catalysed by UDP-glucuronate decarboxylase: 118427432, 118427433.
  N-Acetyl-D-glucosamine => N-Acetyl-D-glucosamine 6-phosphate. ATP + N-Acetyl-D-glucosamine <=> ADP + N-Acetyl-D-glucosamine 6-phosphate (R01201, EC 2.7.1.59). Catalysed by N-acetylglucosamine kinase: 118414158.
  D-Fructose 6-phosphate <=> D-Mannose 6-phosphate. D-Mannose 6-phosphate <=> D-Fructose 6-phosphate (R00772, EC 5.3.1.8). Catalysed by mannose-6-phosphate isomerase: 118403832, 118428177.
  UDP-glucose <=> UDP-alpha-D-galactose (R00291, EC 5.1.3.2). Catalysed by UDP-glucose 4-epimerase: 118403959.
  D-Glucuronate => D-Glucuronate 1-phosphate. ATP + D-Glucuronate <=> ADP + D-Glucuronate 1-phosphate (R01476, EC 2.7.1.43). Catalysed by glucuronokinase: 118404178.
  D-Glucosamine 6-phosphate => D-Fructose 6-phosphate. D-Glucosamine 6-phosphate + H2O <=> D-Fructose 6-phosphate + Ammonia (R00765, EC 3.5.99.6). Catalysed by glucosamine-6-phosphate deaminase: 118419028.
  UDP-N-acetyl-alpha-D-glucosamine => Chitin. UDP-N-acetyl-alpha-D-glucosamine + Chitin <=> UDP + Chitin (R02335, EC 2.4.1.16). Catalysed by chitin synthase: 118416032, 118403483, 118405094, 118411175, 118411184, 118411188, 118411191, 118411195, 118423883, 118421163, 118421164, 118421190, 118421304, 118432263.
  Chitin => N-Acetyl-D-glucosamine. Chitin + H2O <=> N-Acetyl-D-glucosamine + Chitin (R01206, EC 3.2.1.14). Catalysed by chitinase: 118413016, 118413139, 118405813.
  N-Acetyl-D-glucosamine <=> N-Acetyl-D-mannosamine (R01207, EC 5.1.3.8). Catalysed by N-acylglucosamine 2-epimerase: 118416823.
  N-Acetyl-D-mannosamine => N-Acetyl-D-mannosamine 6-phosphate. ATP + N-Acetyl-D-mannosamine <=> ADP + N-Acetyl-D-mannosamine 6-phosphate (R02705, EC 2.7.1.60). Catalysed by bifunctional UDP-N-acetylglucosamine 2-epimerase / N-acetylmannosamine kinase: 118416361, 118413467.
  N-Acetyl-D-glucosamine 6-phosphate => D-Glucosamine 6-phosphate. N-Acetyl-D-glucosamine 6-phosphate + H2O <=> D-Glucosamine 6-phosphate + Acetate (R02059, EC 3.5.1.25). Catalysed by N-acetylglucosamine-6-phosphate deacetylase: 118419446.
  D-Glucosamine => D-Glucosamine 6-phosphate. ATP + D-Glucosamine <=> ADP + D-Glucosamine 6-phosphate (R01961, EC 2.7.1.1). Catalysed by hexokinase: 118414727.
  Chitin => Chitobiose. Chitin + H2O <=> Chitobiose + Chitin (R02334, EC 3.2.1.14). Catalysed by chitinase: 118413016, 118413139, 118405813.
  Chitobiose => N-Acetyl-D-glucosamine. Chitobiose + H2O <=> 2 N-Acetyl-D-glucosamine (R00022, EC 3.2.1.52). Catalysed by hexosaminidase: 118408625, 118408702, 118408704, 118408705, 118409321, 118409832, 118418120, 118420721.
  alpha-D-Glucose 6-phosphate <=> beta-D-Fructose 6-phosphate (R02740, EC 5.3.1.9). Catalysed by glucose-6-phosphate isomerase: 118418022.
  alpha-D-Glucose 6-phosphate <=> D-Fructose 6-phosphate (R13199, EC 5.3.1.9). Catalysed by glucose-6-phosphate isomerase: 118418022.
  GDP-L-fucose <=> GDP-4-dehydro-6-deoxy-D-mannose. GDP-L-fucose + NADP+ <=> GDP-4-dehydro-6-deoxy-D-mannose + NADPH + H+ (R05692, EC 1.1.1.271). Catalysed by GDP-L-fucose synthase: 118411643, 118412020, 118406762.
  D-Fructose => D-Fructose 6-phosphate. ATP + D-Fructose <=> ADP + D-Fructose 6-phosphate (R00760, EC 2.7.1.1). Catalysed by hexokinase: 118414727.
  N-Acetyl-D-galactosamine => N-Acetyl-alpha-D-galactosamine 1-phosphate. N-Acetyl-D-galactosamine + ATP <=> N-Acetyl-alpha-D-galactosamine 1-phosphate + ADP (R08967, EC 2.7.1.157). Catalysed by N-acetylgalactosamine kinase: 118410032.

[Other genes on the map]
  118412951: sialic acid synthase-like [K05304; EC 2.5.1.56, 2.5.1.57, 2.5.1.132]
  118412952: sialic acid synthase-like [K05304; EC 2.5.1.56, 2.5.1.57, 2.5.1.132]
  118421189: N-acylneuraminate-9-phosphatase-like [K01097; EC 3.1.3.29]
  118412953: N-acetylneuraminate lyase-like [K01639; EC 4.1.3.3]
  118406156: N-acetylneuraminate lyase-like isoform X1 [K01639; EC 4.1.3.3]
  118406623: N-acylneuraminate cytidylyltransferase-like isoform X1 [K21749; EC 2.7.7.43, 2.7.7.92]
  118406756: N-acylneuraminate cytidylyltransferase-like isoform X1 [K21749; EC 2.7.7.43, 2.7.7.92]
  118407224: N-acylneuraminate cytidylyltransferase-like [K21749; EC 2.7.7.43, 2.7.7.92]
  118421524: N-acylneuraminate cytidylyltransferase-like [K21749; EC 2.7.7.43, 2.7.7.92]
  118410108: cytidine monophosphate-N-acetylneuraminic acid hydroxylase-like [K08080; EC 1.14.18.2]
  118424237: cytidine monophosphate-N-acetylneuraminic acid hydroxylase-like [K08080; EC 1.14.18.2]
  118418888: cytidine monophosphate-N-acetylneuraminic acid hydroxylase-like [K08080; EC 1.14.18.2]
  118420159: cytidine monophosphate-N-acetylneuraminic acid hydroxylase-like [K08080; EC 1.14.18.2]
  118430247: cytidine monophosphate-N-acetylneuraminic acid hydroxylase-like [K08080; EC 1.14.18.2]
  118417098: NADH-cytochrome b5 reductase 3-like [K00326; EC 1.6.2.2]
  118431677: NADH-cytochrome b5 reductase-like [K00326; EC 1.6.2.2]
  118406178: GDP-mannose 4,6 dehydratase-like [K01711; EC 4.2.1.47]
  118417820: GDP-mannose 4,6 dehydratase-like [K01711; EC 4.2.1.47]
  118430598: GDP-mannose 4,6 dehydratase-like [K01711; EC 4.2.1.47]

The pathway described above: Amino sugar and nucleotide sugar metabolism - Branchiostoma floridae (Florida lancelet)
KEGG pathway bfo00520
Class: Metabolism > Glycan biosynthesis and metabolism

[Modules complete in this genome]
  UDP-Glc biosynthesis, Glc => UDP-Glc (M00549)
  UDP-Gal biosynthesis, Gal => UDP-Gal (M00554)
  UDP-GlcNAc biosynthesis, eukaryotes, Fru-6P => UDP-GlcNAc (M00892)
  UDP-GlcA/GalA biosynthesis, UDP-Glc => UDP-GlcA => UDP-GalA (M00999)
  UDP-GlcNAc biosynthesis, GlcNAc => UDP-GlcNAc (M01003)
  GDP-Man biosynthesis, Man => GDP-Man (M01015)
  GDP-L-Fuc biosynthesis, L-Fuc => GDP-L-Fuc (M01001)
  GDP-Man biosynthesis, Fru-6P => GDP-Man (M01000)
